# Protein biosynthesis > aminoacyl-tRNA synthetase activities > phenylalanine-tRNA ligase

Organism: Lonicera japonica
Source: MapMan bin assignment (PLAZA 5.0)

Genes assigned to this bin (1):
- Lj2A343T75

Identifier: 17.2.15
Parent bin: Protein biosynthesis > aminoacyl-tRNA synthetase activities
